EMBL GEMs Teredinibacter turnerae T7901: Glucan Metabolism
Organism: Teredinibacter turnerae T7901
5 reactions and 3 genes.
The model file names no subsystems; reactions are grouped by the subsystem or pathway that their identifiers have in BiGG, VMH, KEGG or MetaCyc, so a group may be only a fragment of its pathway.

1. Glucan hydrolysis by beta-1,4- and beta-1,3 glucosidase
   3 H2O + Beta-1,3/1,4-glucan (Barley, n=4, Glc beta1->3,4 Glc) → 4 D-Glucose  (cytosol)
   Genes: WP_015819560.1 or WP_015819929.1

2. Glucan hydrolysis by beta-1,4- and beta-1,3 glucosidase
   5 H2O + Beta-1,3/1,4-glucan (Barley, n=6, Glc beta1->3,4 Glc) → 6 D-Glucose  (cytosol)
   Genes: WP_015819560.1 or WP_015819929.1

3. Glucan hydrolysis by beta-1,4- and beta-1,3 glucosidase
   249 H2O + Beta-1,3/1,4-glucan (Barley, n=1500, Glc beta1->3,4 Glc) → 250 Beta-1,3/1,4-glucan (Barley, n=6, Glc beta1->3,4 Glc)  (extracellular space)
   Genes: WP_015820290.1

4. Glucan hydrolysis by beta-1,4- and beta-1,3 glucosidase
   309 H2O + Beta-1,3/1,4-glucan (Barley, n=1500, Glc beta1->3,4 Glc) → 180 Beta-1,3/1,4-glucan (Barley, n=4, Glc beta1->3,4 Glc) + 130 Beta-1,3/1,4-glucan (Barley, n=6, Glc beta1->3,4 Glc)  (extracellular space)
   Genes: WP_015820290.1

5. Glucan hydrolysis by beta-1,4- and beta-1,3 glucosidase
   374 H2O + Beta-1,3/1,4-glucan (Barley, n=1500, Glc beta1->3,4 Glc) → 375 Beta-1,3/1,4-glucan (Barley, n=4, Glc beta1->3,4 Glc)  (extracellular space)
   Genes: WP_015820290.1